Organism: Solanum lycopersicum
Source: MapMan bin assignment (MapMan store resource 539)

Controlled reactive oxygen generation (10):
- Solyc11g072800
- Wfi1 (whitefly-induced gp91-phox)
- RBOH1 (NADPH oxidase)
- LOC101251928 (respiratory burst oxidase homolog protein B)
- Solyc07g042460
- LOC101252744 (xanthine dehydrogenase 1-like)
- LOC101252457 (xanthine dehydrogenase 1-like)
- Solyc05g025680
- LOC101253296 (putative respiratory burst oxidase homolog protein H)
- LOC101246440 (respiratory burst oxidase homolog protein D)

Enzymatic reactive oxygen scavenging (18):
- LOC101259333 (catalase isozyme 3)
- LOC101256231 (superoxide dismutase [Fe] 3, chloroplastic)
- LOC101256386 (Mn-superoxide dismutase)
- LOC544261 (phospholipid hydroperoxide glutathione peroxidase)
- cat1 (catalase)
- CCS (copper chaperone for superoxide dismutase)
- LOC101267727 (probable phospholipid hydroperoxide glutathione peroxidase)
- Solyc12g056240
- Solyc08g006720
- SODCP.2 (superoxide dismutase [Cu-Zn], chloroplastic)
- SODCC.1 (superoxide dismutase [Cu-Zn] 1)
- GPXle-2 (glutathione peroxidase)
- LOC101248277 (superoxide dismutase [Fe], chloroplastic)
- Solyc09g064850
- LOC101264296 (superoxide dismutase [Cu-Zn] 2)
- CAT2 (catalase 2)
- FESOD (iron superoxide dismutase)
- Solyc08g080940

Glutathione-based regulation (75):
- LOC101264963 (probable glutathione S-transferase)
- LOC101256467 (glutathione S-transferase L1-like)
- LOC101250402 (glutathione S-transferase U17)
- Solyc09g011610
- LOC101256677 (glutathione S-transferase-like)
- LOC101266488 (glutathione S-transferase U25-like)
- Solyc01g102660
- Solyc12g036560
- LOC101246654 (5-oxoprolinase 1)
- LOC100134894 (glutathione S-transferase-like protein)
- LOC101244013 (probable glutathione S-transferase)
- Solyc07g056480
- LOC101268500 (probable glutathione S-transferase)
- LOC101266706 (uncharacterized LOC101266706)
- LOC101245473 (probable glutathione S-transferase parC)
- LOC101252525 (glutathione S-transferase zeta class-like)
- ctu1 (glutation-S-transferase)
- Solyc07g056440
- LOC101261142 (glutathione S-transferase T1)
- LOC101244300 (probable glutathione S-transferase parA)
- LOC101267339 (probable glutathione S-transferase)
- LOC101266972 (uncharacterized LOC101266972)
- LOC543815 (uncharacterized LOC543815)
- LOC101266084 (probable glutathione S-transferase)
- Solyc09g074850
- LOC543817 (uncharacterized LOC543817)
- LOC543836 (glutathione S-transferase-like protein)
- LOC101258000 (glutathione transferase GST 23)
- LOC101259327 (glutathione S-transferase U10-like)
- Solyc01g081260
- LOC101258631 (glutathione S-transferase L1-like)
- Solyc09g091130
- LOC101246397 (gamma-glutamylcyclotransferase 2-3)
- Solyc01g086680
- Solyc05g026213
- Solyc09g011650
- LOC101267956 (probable glutathione S-transferase parC)
- LOC101259958 (gamma-glutamylcyclotransferase 2-1)
- Solyc09g011620
- LOC101267638 (probable glutathione S-transferase)
- Solyc05g026210
- LOC101258241 (gamma-glutamylcyclotransferase 2-1)
- LOC101266750 (probable glutathione S-transferase)
- LOC101252881 (deaminated glutathione amidase, chloroplastic/cytosolic)
- LOC101250053 (uncharacterized LOC101250053)
- LOC101249821 (glutathione S-transferase U17-like)
- LOC101268216 (probable glutathione S-transferase)
- Solyc03g116120
- LOC101265571 (probable glutathione S-transferase)
- LOC101256384 (glutathione S-transferase)
- LOC101265520 (glutathione S-transferase T1)
- LOC101244597 (probable glutathione S-transferase)
- Solyc08g062570
- GSH1 (gamma-glutamylcysteine synthetase)
- LOC101255298 (glutathione S-transferase U17)
- Solyc04g050560
- GST-T4 (putative glutathione S-transferase T4)
- LOC101255338 (probable glutathione S-transferase)
- LOC101256964 (protein IN2-1 homolog B)
- LOC101245181 (probable glutathione S-transferase)
- gst (glutathione-S-transferase)
- LOC101253468 (glutathione S-transferase)
- LOC101260846 (glutathione S-transferase T1)
- Solyc10g007635
- LOC101265897 (probable glutathione S-transferase)
- LOC101262552 (glutathione S-transferase L3)
- LOC101245775 (probable glutathione S-transferase)
- LOC101253845 (glutathione S-transferase L3)
- LOC101266195 (probable glutathione S-transferase parC)
- Solyc09g011550
- Solyc12g044530
- LOC101248870 (ganglioside-induced differentiation-associated protein 1)
- Solyc01g081250
- GSH2 (glutathione synthetase)
- LOC101265881 (glutathione S-transferase F11)

Thiol-based regulation (50):
2-CP1 CITRX LOC101243905 LOC101244047 LOC101244357 LOC101244697 LOC101244843 LOC101245714 LOC101245840 LOC101245904 LOC101246521 LOC101248098 LOC101248480 LOC101250401 LOC101251323 LOC101251324 LOC101251883 LOC101252727 LOC101252854 LOC101253283 LOC101254347 LOC101258843 LOC101259660 LOC101260517 LOC101260983
LOC101265376 LOC101265427 LOC101265882 LOC101266017 LOC101266452 LOC101266708 LOC101268054 LOC101268336 LOC104644379 LOC112940024 MSRA MSRA3 MSRA4 MSRA5 Solyc01g007740 Solyc02g068500 Solyc03g032000 Solyc03g118560 Solyc04g071560 Solyc05g005470 Solyc05g056300 Solyc06g069720 Solyc07g062060 Solyc10g078920 TPx1

Ascorbate-based regulation (50):
- LOC101267428 (phosphomannomutase)
- LOC101256451 (mannose-6-phosphate isomerase 1-like)
- GGP2 (GDP-L-galactose phosphorylase)
- AO (ascorbate oxidase)
- IMP3 (myo-inositol monophosphatase 3)
- GME2 (GDP-mannose 3',5'-epimerase)
- APX6 (thylakoid-bound ascorbate peroxidase 6)
- GR (glutathione reductase, chloroplastic)
- Solyc04g064470
- LOC101259568 (probable transmembrane ascorbate ferrireductase 3)
- DHAR2 (dehydroascorbate reductase)
- APX2 (cytosolic ascorbate peroxidase 2)
- MDHAR (monodehydroascorbate reductase)
- LOC101248982 (mannose-1-phosphate guanylyltransferase 1)
- Solyc06g060260
- LOC101265246 (mannose-6-phosphate isomerase 1-like)
- Solyc09g056180
- LOC101257102 (mannose-1-phosphate guanylyltransferase 1-like)
- Solyc05g013950
- LOC101256030 (probable L-gulonolactone oxidase 6)
- GME1 (GDP-mannose 3',5'-epimerase)
- AFRR (monodehydroascorbate reductase)
- IMP1 (myo-inositol monophosphatase 1)
- LOC101253550 (Monodehydroascorbate reductase (NADH)-like protein)
- LOC104647295 (probable transmembrane ascorbate ferrireductase 4)
- Solyc11g039930
- IMP2 (myo-inositol monophosphatase 2)
- LOC101256550 (transmembrane ascorbate ferrireductase 2)
- LOC101254215 (glutathione S-transferase DHAR2-like)
- LOC101264583 (L-ascorbate peroxidase 5)
- LOC101258987 (L-ascorbate peroxidase 2, cytosolic)
- LOC101254135 (L-galactose dehydrogenase)
- LOC101259871 (probable ascorbate-specific transmembrane electron transporter 1)
- LOC101263257 (ascorbate transporter, chloroplastic)
- APX1 (cytosolic ascorbate peroxidase 1)
- DHAR1 (dehydroascorbate reductase 1)
- LOC101264724 (phosphomannomutase-like)
- PMM (phosphomannomutase)
- LOC101253411 (L-ascorbate oxidase-like)
- GR1 (glutathione reductase)
- GGP1 (GDP-L-galactose phosphorylase 1)
- GMP (GDP-mannose pyrophosphorylase)
- gldh (L-galactono-1,4-lactone dehydrogenase)
- LOC101264261 (L-ascorbate peroxidase 3, peroxisomal)
- Solyc08g076550
- LOC101258916 (L-ascorbate oxidase)
- LOC101261840 (L-gulonolactone oxidase 3)
- LOC101249610 (transmembrane ascorbate ferrireductase 1)
- LOC101266861 (sodium-dependent phosphate transport protein 1, chloroplastic)
- Solyc02g086090

Tocopherol biosynthesis (13):
- LOC101245475 (4-hydroxyphenylpyruvate dioxygenase)
- LOC101252470 (probable aminotransferase TAT2)
- LOC101255662 (2-methyl-6-phytyl-1,4-hydroquinone methyltransferase, chloroplastic)
- LOC101257377 (4-hydroxyphenylpyruvate dioxygenase-like)
- LOC101263529 (homogentisate phytyltransferase 1, chloroplastic)
- LOC101263925 (probable tocopherol cyclase, chloroplastic)
- LOC101264863 (probable aminotransferase TAT2)
- LOC101267644 (2-methyl-6-phytyl-1,4-hydroquinone methyltransferase, chloroplastic)
- Solyc07g062180
- Solyc08g041850
- Solyc12g096240
- TMT (gamma-tocopherol methyltransferase)
- VTE5 (phytol kinase)

Reactive carbonyl scavenging (4):
- FBA4 (fructose-bisphosphate aldolase)
- Solyc09g059020
- LOC101268312 (chloroplast envelope quinone oxidoreductase homolog)
- EO (2-methylene-furan-3-one reductase)

Singlet oxygen-induced signalling (6):
ftsH6, LOC101253794, LOC101256581, LOC101268434, Solyc02g068050, Solyc07g055320

MapMan bin: Redox homeostasis
Identifier: 10
Child terms with annotated genes: Redox homeostasis > controlled reactive oxygen generation (10); Redox homeostasis > enzymatic reactive oxygen scavenging (18); Redox homeostasis > glutathione-based redox regulation (75); Redox homeostasis > thiol-based redox regulation (50); Redox homeostasis > ascorbate-based redox regulation (50); Redox homeostasis > tocopherol biosynthesis (13); Redox homeostasis > reactive carbonyl scavenging (4); Redox homeostasis > singlet oxygen-induced signalling (6)
